Regulon: SapurV1A.0004s0390 targets (part 4 of 5)
Species: Salix purpurea
Database: PlantRegMap
Method: promoter scan with the factor's binding motif, no further support

Genes with the motif in their promoter, continued:
SapurV1A.0419s0130, SapurV1A.3688s0010, SapurV1A.0762s0140, SapurV1A.0817s0090, SapurV1A.0155s0130, SapurV1A.0054s0190, SapurV1A.0089s0140, SapurV1A.0361s0280, SapurV1A.4007s0020, SapurV1A.0122s0130, SapurV1A.0182s0050, SapurV1A.1278s0040, SapurV1A.0846s0090, SapurV1A.0967s0050, SapurV1A.2250s0050, SapurV1A.2569s0010, SapurV1A.0281s0230, SapurV1A.1897s0050, SapurV1A.0102s0380, SapurV1A.0638s0080, SapurV1A.0079s0350, SapurV1A.2403s0010, SapurV1A.2078s0010, SapurV1A.0452s0250, SapurV1A.0418s0280,
SapurV1A.1064s0010, SapurV1A.0057s0670, SapurV1A.0004s0090, SapurV1A.0494s0090, SapurV1A.0166s0460, SapurV1A.0956s0100, SapurV1A.0002s0180, SapurV1A.1521s0040, SapurV1A.0242s0100, SapurV1A.0038s0200, SapurV1A.0806s0230, SapurV1A.0155s0390, SapurV1A.0686s0010, SapurV1A.0033s0410, SapurV1A.0398s0240, SapurV1A.0098s0320, SapurV1A.0643s0220, SapurV1A.0326s0200, SapurV1A.3892s0010, SapurV1A.0995s0060, SapurV1A.0971s0060, SapurV1A.0276s0230, SapurV1A.1114s0050, SapurV1A.0765s0050, SapurV1A.0676s0060,
SapurV1A.0488s0020, SapurV1A.0017s0730, SapurV1A.0473s0020, SapurV1A.0283s0270, SapurV1A.0259s0060, SapurV1A.0186s0210, SapurV1A.1602s0010, SapurV1A.7879s0010, SapurV1A.0280s0220, SapurV1A.1480s0080, SapurV1A.1409s0140, SapurV1A.0633s0320, SapurV1A.0113s0330, SapurV1A.2657s0010, SapurV1A.0482s0040, SapurV1A.3358s0010, SapurV1A.0554s0080, SapurV1A.0188s0300, SapurV1A.1218s0030, SapurV1A.2041s0020, SapurV1A.0354s0350, SapurV1A.0858s0050, SapurV1A.0090s0270, SapurV1A.3763s0010, SapurV1A.0018s0340,
SapurV1A.0052s0280, SapurV1A.0018s0380, SapurV1A.0253s0060, SapurV1A.0212s0160, SapurV1A.0138s0190, SapurV1A.0225s0020, SapurV1A.0348s0030, SapurV1A.0549s0080, SapurV1A.0623s0030, SapurV1A.0597s0110, SapurV1A.1795s0040, SapurV1A.3800s0010, SapurV1A.1243s0020, SapurV1A.0668s0110, SapurV1A.0042s0070, SapurV1A.0498s0210, SapurV1A.0072s0070, SapurV1A.4381s0020, SapurV1A.0342s0050, SapurV1A.0008s1060, SapurV1A.2953s0020, SapurV1A.0239s0270, SapurV1A.0094s0450, SapurV1A.0185s0020, SapurV1A.1889s0010,
SapurV1A.0895s0060, SapurV1A.0019s0360, SapurV1A.0015s0760, SapurV1A.5380s0010, SapurV1A.0405s0140, SapurV1A.0033s0550, SapurV1A.0053s0240, SapurV1A.0006s0300, SapurV1A.0213s0030, SapurV1A.2215s0040, SapurV1A.1415s0060, SapurV1A.0394s0010, SapurV1A.0211s0260, SapurV1A.0460s0190, SapurV1A.0668s0020, SapurV1A.0038s0330, SapurV1A.2234s0010, SapurV1A.0084s0170, SapurV1A.0053s0820, SapurV1A.0040s0110, SapurV1A.0028s0240, SapurV1A.0672s0040, SapurV1A.0632s0140, SapurV1A.0495s0160, SapurV1A.0123s0060,
SapurV1A.0019s1040, SapurV1A.0095s0380, SapurV1A.0576s0020, SapurV1A.0103s0110, SapurV1A.0721s0120, SapurV1A.0092s0340, SapurV1A.0534s0240, SapurV1A.0280s0170, SapurV1A.0026s0170, SapurV1A.4020s0010, SapurV1A.0435s0160, SapurV1A.0006s0820, SapurV1A.0014s0740, SapurV1A.0152s0370, SapurV1A.1214s0020, SapurV1A.1228s0010, SapurV1A.2168s0010, SapurV1A.0082s0060, SapurV1A.0036s1240, SapurV1A.0299s0290, SapurV1A.0835s0070, SapurV1A.0084s0520, SapurV1A.0462s0130, SapurV1A.0184s0370, SapurV1A.7890s0010,
SapurV1A.0019s0100, SapurV1A.0222s0260, SapurV1A.2939s0010, SapurV1A.0690s0050, SapurV1A.1102s0020, SapurV1A.0900s0020, SapurV1A.0274s0250, SapurV1A.1151s0010, SapurV1A.1688s0020, SapurV1A.0514s0280, SapurV1A.0771s0060, SapurV1A.0223s0230, SapurV1A.0284s0050, SapurV1A.0243s0400, SapurV1A.1701s0080, SapurV1A.0323s0180, SapurV1A.0011s0630, SapurV1A.2643s0020, SapurV1A.0533s0210, SapurV1A.3023s0040, SapurV1A.0483s0110, SapurV1A.3018s0010, SapurV1A.0259s0030, SapurV1A.0601s0110, SapurV1A.0618s0160,
SapurV1A.0014s0390, SapurV1A.0403s0230, SapurV1A.0038s0230, SapurV1A.0071s0050, SapurV1A.0637s0220, SapurV1A.0008s0720, SapurV1A.1070s0020, SapurV1A.0656s0200, SapurV1A.0264s0140, SapurV1A.1320s0020, SapurV1A.1617s0080, SapurV1A.0043s0640, SapurV1A.1308s0050, SapurV1A.0373s0040, SapurV1A.1143s0010, SapurV1A.0086s0630, SapurV1A.0113s0110, SapurV1A.0831s0010, SapurV1A.0109s0060, SapurV1A.0102s0360, SapurV1A.1061s0010, SapurV1A.0053s0140, SapurV1A.0338s0330, SapurV1A.0060s0600, SapurV1A.0071s0330,
SapurV1A.0326s0300, SapurV1A.0575s0140, SapurV1A.0113s0450, SapurV1A.0095s0010, SapurV1A.5001s0010, SapurV1A.0016s0520, SapurV1A.1121s0020, SapurV1A.0644s0120, SapurV1A.3550s0010, SapurV1A.0001s0950, SapurV1A.1277s0010, SapurV1A.0110s0420, SapurV1A.0493s0270, SapurV1A.0001s1980, SapurV1A.0087s0040, SapurV1A.0807s0070, SapurV1A.3083s0010, SapurV1A.0001s1750, SapurV1A.1301s0100, SapurV1A.1498s0020, SapurV1A.0024s0550, SapurV1A.0118s0240, SapurV1A.0006s1360, SapurV1A.0027s0950, SapurV1A.2291s0010,
SapurV1A.0362s0150, SapurV1A.0093s0530, SapurV1A.0046s0240, SapurV1A.4893s0010, SapurV1A.1308s0060, SapurV1A.0017s0680, SapurV1A.0142s0070, SapurV1A.1203s0010, SapurV1A.0699s0050, SapurV1A.0027s0530, SapurV1A.2641s0010, SapurV1A.1735s0030, SapurV1A.0030s0190, SapurV1A.0069s0150, SapurV1A.0912s0010, SapurV1A.0305s0160, SapurV1A.0184s0090, SapurV1A.0020s0060, SapurV1A.0051s0710, SapurV1A.0284s0020, SapurV1A.0356s0330, SapurV1A.0310s0190, SapurV1A.0411s0090, SapurV1A.1822s0030, SapurV1A.0486s0130,
SapurV1A.0281s0280, SapurV1A.0021s1000, SapurV1A.0234s0090, SapurV1A.0881s0060, SapurV1A.0418s0120, SapurV1A.1429s0050, SapurV1A.0365s0210, SapurV1A.0104s0360, SapurV1A.4021s0020, SapurV1A.1485s0070, SapurV1A.3964s0010, SapurV1A.0359s0240, SapurV1A.0007s0790, SapurV1A.0609s0150, SapurV1A.0185s0170, SapurV1A.0213s0160, SapurV1A.0375s0260, SapurV1A.0061s0260, SapurV1A.0555s0130, SapurV1A.0781s0010, SapurV1A.0092s0020, SapurV1A.1009s0030, SapurV1A.0324s0080, SapurV1A.0620s0170, SapurV1A.1176s0140,
SapurV1A.0070s0380, SapurV1A.1676s0040, SapurV1A.0149s0120, SapurV1A.0332s0070, SapurV1A.0210s0270, SapurV1A.0104s0200, SapurV1A.0218s0320, SapurV1A.1772s0030, SapurV1A.0673s0020, SapurV1A.1421s0010, SapurV1A.0057s0360, SapurV1A.0108s0070, SapurV1A.0147s0460, SapurV1A.0663s0040, SapurV1A.4653s0010, SapurV1A.0002s1150, SapurV1A.0259s0150, SapurV1A.0150s0200, SapurV1A.0137s0100, SapurV1A.0024s0820, SapurV1A.0438s0150, SapurV1A.1098s0010, SapurV1A.0038s0450, SapurV1A.0477s0290, SapurV1A.0077s0460,
SapurV1A.0034s0260, SapurV1A.0514s0300, SapurV1A.0025s0340, SapurV1A.0104s0080, SapurV1A.1081s0050, SapurV1A.0468s0250, SapurV1A.0893s0010, SapurV1A.0430s0230, SapurV1A.0014s0870, SapurV1A.0010s1210, SapurV1A.0166s0510, SapurV1A.0102s0070, SapurV1A.0136s0230, SapurV1A.2333s0030, SapurV1A.0225s0090, SapurV1A.2032s0010, SapurV1A.0611s0170, SapurV1A.0250s0110, SapurV1A.3143s0020, SapurV1A.0126s0310, SapurV1A.0009s0910, SapurV1A.0367s0260, SapurV1A.1248s0010, SapurV1A.0019s0600, SapurV1A.3977s0010,
SapurV1A.0016s0750, SapurV1A.6117s0010, SapurV1A.0984s0080, SapurV1A.0055s0440, SapurV1A.1227s0020, SapurV1A.0070s0240, SapurV1A.0475s0150, SapurV1A.0728s0060, SapurV1A.0081s0700, SapurV1A.0004s0060, SapurV1A.1386s0010, SapurV1A.0210s0200, SapurV1A.0668s0180, SapurV1A.0747s0140, SapurV1A.1300s0050, SapurV1A.0124s0130, SapurV1A.0178s0080, SapurV1A.0266s0150, SapurV1A.0299s0130, SapurV1A.1573s0060, SapurV1A.0155s0160, SapurV1A.8203s0010, SapurV1A.0318s0040, SapurV1A.1044s0170, SapurV1A.0519s0140,
SapurV1A.0128s0420, SapurV1A.0079s0190, SapurV1A.4200s0010, SapurV1A.0015s0690, SapurV1A.0321s0360, SapurV1A.0019s0020, SapurV1A.0029s0590, SapurV1A.0286s0070, SapurV1A.0260s0110, SapurV1A.0941s0070, SapurV1A.0301s0020, SapurV1A.0593s0190, SapurV1A.0096s0310, SapurV1A.0669s0070, SapurV1A.0023s0410, SapurV1A.0001s1270, SapurV1A.0232s0200, SapurV1A.0595s0010, SapurV1A.0118s0300, SapurV1A.0353s0200, SapurV1A.0044s0040, SapurV1A.0322s0010, SapurV1A.0677s0140, SapurV1A.0310s0210, SapurV1A.3903s0020,
SapurV1A.1822s0020, SapurV1A.0105s0310, SapurV1A.1071s0080, SapurV1A.0039s0040, SapurV1A.1942s0040, SapurV1A.0523s0250, SapurV1A.1131s0020, SapurV1A.0261s0220, SapurV1A.0576s0060, SapurV1A.0395s0100, SapurV1A.0048s0180, SapurV1A.0010s0280, SapurV1A.1771s0050, SapurV1A.0087s0240, SapurV1A.0147s0140, SapurV1A.0740s0060, SapurV1A.7878s0010, SapurV1A.1085s0110, SapurV1A.0147s0210, SapurV1A.0403s0150, SapurV1A.0140s0180, SapurV1A.0215s0370, SapurV1A.2159s0010, SapurV1A.0925s0050, SapurV1A.0018s0470,
SapurV1A.0048s0450, SapurV1A.0021s0450, SapurV1A.0649s0040, SapurV1A.0031s0230, SapurV1A.2958s0010, SapurV1A.0163s0310, SapurV1A.0004s0630, SapurV1A.0340s0130, SapurV1A.0566s0210, SapurV1A.0903s0090, SapurV1A.0575s0100, SapurV1A.0755s0150, SapurV1A.4944s0010, SapurV1A.0712s0010, SapurV1A.0803s0030, SapurV1A.0676s0070, SapurV1A.0405s0150, SapurV1A.0322s0170, SapurV1A.0006s1550, SapurV1A.0177s0260, SapurV1A.0085s0500, SapurV1A.0076s0450, SapurV1A.0106s0420, SapurV1A.0834s0040, SapurV1A.0410s0060,
SapurV1A.1124s0100, SapurV1A.0018s0280, SapurV1A.1410s0010, SapurV1A.0458s0110, SapurV1A.0681s0020, SapurV1A.0130s0260, SapurV1A.1275s0030, SapurV1A.0464s0050, SapurV1A.2292s0040, SapurV1A.4115s0010, SapurV1A.0003s0960, SapurV1A.0151s0230, SapurV1A.0723s0100, SapurV1A.6524s0010, SapurV1A.1584s0030, SapurV1A.1310s0030, SapurV1A.0086s0680, SapurV1A.2146s0010, SapurV1A.0350s0220, SapurV1A.0193s0140, SapurV1A.0663s0110, SapurV1A.2588s0040, SapurV1A.0070s0680, SapurV1A.0439s0270, SapurV1A.0187s0160,
SapurV1A.0015s0500, SapurV1A.2259s0020, SapurV1A.0130s0040, SapurV1A.0762s0080, SapurV1A.0265s0110, SapurV1A.1313s0090, SapurV1A.0001s1970, SapurV1A.0772s0160, SapurV1A.0311s0060, SapurV1A.0283s0310, SapurV1A.0060s0550, SapurV1A.0093s0180, SapurV1A.3760s0010, SapurV1A.0024s0140, SapurV1A.0184s0020, SapurV1A.0968s0070, SapurV1A.0390s0260, SapurV1A.0136s0110, SapurV1A.1578s0050, SapurV1A.3023s0020, SapurV1A.0594s0050, SapurV1A.0060s0510, SapurV1A.0105s0220, SapurV1A.0261s0050, SapurV1A.0096s0290,
SapurV1A.0621s0090, SapurV1A.1156s0040, SapurV1A.0973s0100, SapurV1A.0042s0200, SapurV1A.1495s0020, SapurV1A.0296s0080, SapurV1A.0009s0460, SapurV1A.0135s0480, SapurV1A.0276s0030, SapurV1A.0264s0350, SapurV1A.0001s0750, SapurV1A.0283s0280, SapurV1A.0554s0270, SapurV1A.3780s0010, SapurV1A.0317s0110, SapurV1A.2654s0030, SapurV1A.0498s0090, SapurV1A.0227s0270, SapurV1A.0478s0010, SapurV1A.2959s0010, SapurV1A.0009s0720, SapurV1A.0025s0230, SapurV1A.1329s0040, SapurV1A.0880s0110, SapurV1A.0842s0090,
SapurV1A.0966s0030, SapurV1A.0615s0300, SapurV1A.2022s0040, SapurV1A.0070s0820, SapurV1A.0027s0240, SapurV1A.1318s0020, SapurV1A.0925s0110, SapurV1A.5726s0020, SapurV1A.1143s0060, SapurV1A.0379s0410, SapurV1A.0796s0150, SapurV1A.3184s0010, SapurV1A.0005s0550, SapurV1A.0579s0110, SapurV1A.0477s0270, SapurV1A.0001s0820, SapurV1A.0218s0040, SapurV1A.0099s0390, SapurV1A.2919s0040, SapurV1A.0060s0610, SapurV1A.0004s1060, SapurV1A.0731s0140, SapurV1A.0980s0060, SapurV1A.1023s0060, SapurV1A.0701s0140,
SapurV1A.0012s0660, SapurV1A.0205s0340, SapurV1A.0012s0540, SapurV1A.0380s0010, SapurV1A.0705s0060, SapurV1A.0154s0080, SapurV1A.0008s0210, SapurV1A.3705s0010, SapurV1A.0111s0230, SapurV1A.1127s0030, SapurV1A.0153s0150, SapurV1A.0123s0180, SapurV1A.4566s0010, SapurV1A.0665s0070, SapurV1A.0810s0060, SapurV1A.0289s0220, SapurV1A.0063s0580, SapurV1A.0516s0110, SapurV1A.0007s0250, SapurV1A.3126s0030, SapurV1A.0754s0030, SapurV1A.3017s0020, SapurV1A.0219s0220, SapurV1A.0709s0070, SapurV1A.1083s0070,
SapurV1A.1235s0030, SapurV1A.2053s0010, SapurV1A.2395s0010, SapurV1A.0166s0410, SapurV1A.0126s0230, SapurV1A.0036s0560, SapurV1A.0036s0380, SapurV1A.1087s0050, SapurV1A.3109s0020, SapurV1A.0756s0030, SapurV1A.0578s0150, SapurV1A.0292s0020, SapurV1A.0012s0710, SapurV1A.1606s0060, SapurV1A.0091s0140, SapurV1A.0112s0060, SapurV1A.0074s0380, SapurV1A.0025s0190, SapurV1A.0450s0240, SapurV1A.0185s0190, SapurV1A.0203s0150, SapurV1A.0418s0140, SapurV1A.0257s0030, SapurV1A.3095s0020, SapurV1A.0313s0170,
SapurV1A.0637s0170, SapurV1A.0063s0410, SapurV1A.1118s0150, SapurV1A.0163s0320, SapurV1A.0518s0230, SapurV1A.0267s0250, SapurV1A.0001s2320, SapurV1A.0181s0180, SapurV1A.0064s0060, SapurV1A.0302s0120, SapurV1A.1223s0040, SapurV1A.1258s0040, SapurV1A.1156s0020, SapurV1A.0280s0310, SapurV1A.0220s0400, SapurV1A.1200s0020, SapurV1A.0218s0480, SapurV1A.1630s0010, SapurV1A.0364s0270, SapurV1A.0181s0290, SapurV1A.2425s0020, SapurV1A.0424s0260, SapurV1A.3003s0030, SapurV1A.0577s0220, SapurV1A.0557s0100,
SapurV1A.2996s0010, SapurV1A.0761s0070, SapurV1A.0039s0560, SapurV1A.0090s0620, SapurV1A.0105s0040, SapurV1A.0088s0740, SapurV1A.1548s0020, SapurV1A.0002s0020, SapurV1A.0003s0500, SapurV1A.0041s0550, SapurV1A.1116s0020, SapurV1A.0571s0040, SapurV1A.0181s0130, SapurV1A.0063s0090, SapurV1A.0296s0140, SapurV1A.0420s0190, SapurV1A.0241s0080, SapurV1A.0041s0510, SapurV1A.1139s0040, SapurV1A.0058s0120, SapurV1A.1043s0120, SapurV1A.0710s0080, SapurV1A.0452s0060, SapurV1A.0378s0260, SapurV1A.0615s0290,
SapurV1A.1711s0030, SapurV1A.0459s0240, SapurV1A.0382s0060, SapurV1A.0358s0090, SapurV1A.0134s0330, SapurV1A.2510s0010, SapurV1A.0181s0060, SapurV1A.1722s0010, SapurV1A.0921s0030, SapurV1A.0861s0060, SapurV1A.1231s0030, SapurV1A.0058s0650, SapurV1A.0529s0040, SapurV1A.0885s0070, SapurV1A.1044s0080, SapurV1A.1186s0070, SapurV1A.0333s0040, SapurV1A.1156s0170, SapurV1A.0707s0030, SapurV1A.0179s0250, SapurV1A.0407s0210, SapurV1A.1554s0030, SapurV1A.1939s0030, SapurV1A.0532s0190, SapurV1A.2247s0020,
SapurV1A.0869s0050, SapurV1A.1173s0120, SapurV1A.0334s0010, SapurV1A.0833s0110, SapurV1A.0131s0110, SapurV1A.1170s0070, SapurV1A.1539s0040, SapurV1A.0078s0030, SapurV1A.0185s0040, SapurV1A.0250s0280, SapurV1A.1540s0080, SapurV1A.1467s0030, SapurV1A.1230s0020, SapurV1A.0671s0040, SapurV1A.0021s0160, SapurV1A.0040s0060, SapurV1A.0682s0010, SapurV1A.1216s0010, SapurV1A.0136s0240, SapurV1A.0048s0110, SapurV1A.7727s0010, SapurV1A.0741s0080, SapurV1A.0033s0120, SapurV1A.1744s0010, SapurV1A.0004s0410,
SapurV1A.0075s0140, SapurV1A.0554s0240, SapurV1A.0155s0380, SapurV1A.1837s0010, SapurV1A.0061s0250, SapurV1A.0770s0160, SapurV1A.0837s0050, SapurV1A.3015s0030, SapurV1A.4639s0020, SapurV1A.1484s0050, SapurV1A.0149s0050, SapurV1A.0367s0180, SapurV1A.0009s0140, SapurV1A.0030s0330, SapurV1A.0937s0030, SapurV1A.1924s0040, SapurV1A.0814s0070, SapurV1A.0065s0210, SapurV1A.5035s0010, SapurV1A.0099s0090, SapurV1A.0172s0100, SapurV1A.0544s0270, SapurV1A.1969s0010, SapurV1A.0380s0130, SapurV1A.0176s0540,
SapurV1A.1169s0050, SapurV1A.0198s0140, SapurV1A.1617s0100, SapurV1A.0005s0340, SapurV1A.0347s0250, SapurV1A.0010s1090, SapurV1A.0718s0100, SapurV1A.0298s0110, SapurV1A.0008s1080, SapurV1A.0306s0130, SapurV1A.0985s0170, SapurV1A.0573s0150, SapurV1A.1380s0050, SapurV1A.0294s0080, SapurV1A.0036s0540, SapurV1A.0052s0140, SapurV1A.0005s0420, SapurV1A.1386s0040, SapurV1A.0670s0120, SapurV1A.0902s0130, SapurV1A.0260s0320, SapurV1A.0099s0380, SapurV1A.2868s0010, SapurV1A.0737s0060, SapurV1A.0815s0100,
SapurV1A.0810s0010, SapurV1A.0996s0070, SapurV1A.0175s0090, SapurV1A.0452s0230, SapurV1A.0125s0170, SapurV1A.0019s0800, SapurV1A.0356s0150, SapurV1A.0316s0250, SapurV1A.2121s0010, SapurV1A.0195s0020, SapurV1A.0532s0200, SapurV1A.1510s0010, SapurV1A.0691s0110, SapurV1A.1071s0040, SapurV1A.1114s0140, SapurV1A.6212s0010, SapurV1A.3197s0010, SapurV1A.0011s0480, SapurV1A.0298s0090, SapurV1A.1142s0100, SapurV1A.0698s0020, SapurV1A.2509s0030, SapurV1A.0731s0080, SapurV1A.0174s0240, SapurV1A.0059s0520,
SapurV1A.0366s0050, SapurV1A.3323s0010, SapurV1A.1060s0080, SapurV1A.0119s0180, SapurV1A.0042s0760, SapurV1A.0171s0210, SapurV1A.0385s0110, SapurV1A.0141s0190, SapurV1A.0014s0560, SapurV1A.0076s0230, SapurV1A.0608s0140, SapurV1A.1217s0030, SapurV1A.0518s0010, SapurV1A.0803s0040, SapurV1A.0021s0820, SapurV1A.0833s0040, SapurV1A.0395s0200, SapurV1A.2463s0020, SapurV1A.1671s0080, SapurV1A.0397s0060, SapurV1A.0154s0020, SapurV1A.0007s0140, SapurV1A.0238s0060, SapurV1A.1176s0070, SapurV1A.0087s0080,
SapurV1A.0368s0350, SapurV1A.2356s0060, SapurV1A.0369s0160, SapurV1A.0647s0030, SapurV1A.0063s0660, SapurV1A.0001s1680, SapurV1A.0485s0170, SapurV1A.0020s0030, SapurV1A.6497s0010, SapurV1A.0164s0100, SapurV1A.0554s0060, SapurV1A.0407s0160, SapurV1A.0650s0100, SapurV1A.0552s0030, SapurV1A.4912s0010, SapurV1A.0439s0290, SapurV1A.0040s0230, SapurV1A.0922s0010, SapurV1A.1688s0010, SapurV1A.4467s0010, SapurV1A.0612s0160, SapurV1A.0879s0090, SapurV1A.0256s0070, SapurV1A.0201s0190, SapurV1A.2801s0010,
SapurV1A.1085s0040, SapurV1A.5107s0020, SapurV1A.0918s0130, SapurV1A.0068s0170, SapurV1A.1000s0050, SapurV1A.1289s0040, SapurV1A.1401s0040, SapurV1A.0273s0050, SapurV1A.0477s0020, SapurV1A.0037s0090, SapurV1A.0058s0350, SapurV1A.0067s0490, SapurV1A.2600s0030, SapurV1A.0704s0090, SapurV1A.1207s0110, SapurV1A.0597s0080, SapurV1A.0362s0060, SapurV1A.0436s0100, SapurV1A.0121s0010, SapurV1A.0005s0100, SapurV1A.0948s0110, SapurV1A.0041s0580, SapurV1A.0006s1410, SapurV1A.3039s0010, SapurV1A.0368s0110,
SapurV1A.0136s0010, SapurV1A.0615s0010, SapurV1A.1422s0070, SapurV1A.0149s0470, SapurV1A.0406s0070, SapurV1A.0685s0150, SapurV1A.0324s0220, SapurV1A.0076s0200, SapurV1A.0655s0140, SapurV1A.0593s0200, SapurV1A.1544s0090, SapurV1A.1195s0030, SapurV1A.3185s0010, SapurV1A.0317s0280, SapurV1A.0289s0310, SapurV1A.0022s0670, SapurV1A.0062s0310, SapurV1A.1292s0010, SapurV1A.1675s0010, SapurV1A.0176s0470, SapurV1A.2891s0050, SapurV1A.0186s0120, SapurV1A.1009s0080, SapurV1A.0919s0070, SapurV1A.0095s0110,
SapurV1A.0265s0100, SapurV1A.0258s0250, SapurV1A.0685s0200, SapurV1A.0011s0430, SapurV1A.0057s0580, SapurV1A.2835s0020, SapurV1A.0074s0100, SapurV1A.0120s0240, SapurV1A.0044s0450, SapurV1A.0534s0270, SapurV1A.0041s0490, SapurV1A.1241s0110, SapurV1A.0419s0070, SapurV1A.0566s0100, SapurV1A.0359s0310, SapurV1A.1453s0020, SapurV1A.0285s0050, SapurV1A.2366s0010, SapurV1A.1189s0020, SapurV1A.0080s0350, SapurV1A.0208s0350, SapurV1A.0237s0010, SapurV1A.1482s0020, SapurV1A.0108s0250, SapurV1A.0065s0280,
SapurV1A.1110s0070, SapurV1A.2105s0010, SapurV1A.0013s0010, SapurV1A.0703s0140, SapurV1A.0286s0150, SapurV1A.0407s0280, SapurV1A.3919s0010, SapurV1A.0189s0130, SapurV1A.0758s0030, SapurV1A.0945s0090, SapurV1A.0470s0160, SapurV1A.0404s0250, SapurV1A.1080s0010, SapurV1A.0623s0050, SapurV1A.0001s0660, SapurV1A.0011s0500, SapurV1A.0039s0310, SapurV1A.1080s0040, SapurV1A.0397s0100, SapurV1A.4434s0010, SapurV1A.0265s0140, SapurV1A.0673s0170, SapurV1A.0063s0510, SapurV1A.0647s0040, SapurV1A.0299s0210,
SapurV1A.0060s0340, SapurV1A.3905s0010, SapurV1A.0803s0100, SapurV1A.1266s0030, SapurV1A.0074s0260, SapurV1A.5415s0020, SapurV1A.0033s0220, SapurV1A.1610s0040, SapurV1A.0025s0640, SapurV1A.0839s0070, SapurV1A.0605s0020, SapurV1A.0153s0470, SapurV1A.0335s0070, SapurV1A.0168s0240, SapurV1A.0390s0120, SapurV1A.0233s0350, SapurV1A.0020s0170, SapurV1A.1034s0050, SapurV1A.0043s0830, SapurV1A.2558s0010, SapurV1A.2985s0020, SapurV1A.3899s0020, SapurV1A.0058s0080, SapurV1A.0029s0290, SapurV1A.8329s0010,
SapurV1A.1055s0140, SapurV1A.2085s0010, SapurV1A.0719s0020, SapurV1A.6053s0010, SapurV1A.0122s0510, SapurV1A.1070s0030, SapurV1A.0184s0360, SapurV1A.0564s0020, SapurV1A.0762s0030, SapurV1A.0279s0280, SapurV1A.1156s0110, SapurV1A.0018s0450, SapurV1A.1896s0020, SapurV1A.0419s0110, SapurV1A.0404s0200, SapurV1A.0034s0780, SapurV1A.0511s0230, SapurV1A.2659s0010, SapurV1A.0014s0880, SapurV1A.0039s0180, SapurV1A.2419s0010, SapurV1A.0087s0090, SapurV1A.3197s0020, SapurV1A.0130s0150, SapurV1A.0247s0040,
SapurV1A.1422s0060, SapurV1A.0164s0540, SapurV1A.3480s0030, SapurV1A.0012s0630, SapurV1A.0669s0050, SapurV1A.0105s0350, SapurV1A.1568s0100, SapurV1A.1519s0040, SapurV1A.0042s0010, SapurV1A.0202s0150, SapurV1A.0153s0380, SapurV1A.1164s0030, SapurV1A.0477s0260, SapurV1A.0657s0050, SapurV1A.0196s0150, SapurV1A.0769s0210, SapurV1A.0199s0300, SapurV1A.0205s0420, SapurV1A.0417s0060, SapurV1A.0008s0940, SapurV1A.0007s0510, SapurV1A.0145s0460, SapurV1A.0447s0030, SapurV1A.0015s0670, SapurV1A.1631s0020,
SapurV1A.0699s0030, SapurV1A.0583s0080, SapurV1A.1413s0050, SapurV1A.0201s0120, SapurV1A.0372s0060, SapurV1A.0212s0100, SapurV1A.1294s0020, SapurV1A.1168s0070, SapurV1A.0544s0200, SapurV1A.1016s0070, SapurV1A.1349s0080, SapurV1A.0058s0310, SapurV1A.0797s0050, SapurV1A.0867s0070, SapurV1A.0150s0310, SapurV1A.0229s0310, SapurV1A.1531s0010, SapurV1A.0419s0170, SapurV1A.1211s0080, SapurV1A.1158s0060, SapurV1A.0810s0130, SapurV1A.0324s0170, SapurV1A.0017s0710, SapurV1A.0070s0560, SapurV1A.0104s0260,
SapurV1A.7251s0010, SapurV1A.4311s0010, SapurV1A.0040s0210, SapurV1A.0337s0050, SapurV1A.0028s0730, SapurV1A.0013s0070, SapurV1A.0708s0050, SapurV1A.0025s0610, SapurV1A.0200s0290, SapurV1A.1474s0010, SapurV1A.1679s0010, SapurV1A.0001s0490, SapurV1A.1247s0030, SapurV1A.0504s0160, SapurV1A.0151s0110, SapurV1A.0129s0010, SapurV1A.1210s0090, SapurV1A.1188s0040, SapurV1A.0782s0100, SapurV1A.0664s0070, SapurV1A.0587s0220, SapurV1A.0236s0380, SapurV1A.0209s0200, SapurV1A.0126s0330, SapurV1A.0037s0530,
SapurV1A.0076s0570, SapurV1A.1064s0120, SapurV1A.2523s0010, SapurV1A.0159s0140, SapurV1A.0048s0740, SapurV1A.1124s0130, SapurV1A.0220s0480, SapurV1A.0042s0050, SapurV1A.0179s0130, SapurV1A.0081s0210, SapurV1A.0116s0230, SapurV1A.4114s0010, SapurV1A.0008s0730, SapurV1A.0445s0190, SapurV1A.0006s0290, SapurV1A.0058s0730, SapurV1A.0069s0410, SapurV1A.0939s0030, SapurV1A.0081s0230, SapurV1A.0616s0060, SapurV1A.0202s0020, SapurV1A.0716s0100, SapurV1A.0176s0220, SapurV1A.0498s0120, SapurV1A.2117s0020,
SapurV1A.0036s0110, SapurV1A.1383s0130, SapurV1A.0030s0030, SapurV1A.0009s0550, SapurV1A.2949s0010, SapurV1A.0323s0130, SapurV1A.0008s0310, SapurV1A.0003s0550, SapurV1A.0415s0150, SapurV1A.2046s0010, SapurV1A.1772s0020, SapurV1A.0120s0380, SapurV1A.0082s0360, SapurV1A.0188s0260, SapurV1A.0633s0160, SapurV1A.0216s0210, SapurV1A.0016s0630, SapurV1A.0088s0580, SapurV1A.0910s0060, SapurV1A.0118s0470, SapurV1A.0360s0160, SapurV1A.0359s0190, SapurV1A.1839s0030, SapurV1A.0626s0120, SapurV1A.0632s0110,
SapurV1A.0776s0030, SapurV1A.0058s0450, SapurV1A.0779s0060, SapurV1A.0707s0090, SapurV1A.0345s0220, SapurV1A.0534s0150, SapurV1A.0025s0380, SapurV1A.0006s1480, SapurV1A.2874s0010, SapurV1A.0685s0130, SapurV1A.0147s0280, SapurV1A.0453s0070, SapurV1A.0219s0420, SapurV1A.2295s0010, SapurV1A.0231s0120, SapurV1A.0415s0160, SapurV1A.0147s0360, SapurV1A.2748s0010, SapurV1A.0882s0090, SapurV1A.0016s1020, SapurV1A.0006s0270, SapurV1A.2543s0020, SapurV1A.0056s0250, SapurV1A.0386s0160, SapurV1A.0010s1060,
SapurV1A.0023s0570, SapurV1A.0071s0400, SapurV1A.0033s0110, SapurV1A.2202s0020, SapurV1A.0923s0110, SapurV1A.0677s0150, SapurV1A.0058s0410, SapurV1A.0038s0470, SapurV1A.0114s0580, SapurV1A.0036s0280, SapurV1A.0088s0370, SapurV1A.0363s0210, SapurV1A.0073s0290, SapurV1A.0924s0030, SapurV1A.0538s0100, SapurV1A.0039s0030, SapurV1A.0007s0160, SapurV1A.0032s0190, SapurV1A.5331s0010, SapurV1A.0113s0480, SapurV1A.0862s0120, SapurV1A.0047s0070, SapurV1A.0607s0160, SapurV1A.2265s0030, SapurV1A.1873s0040,
SapurV1A.0001s2050, SapurV1A.0003s0310, SapurV1A.0755s0210, SapurV1A.0309s0040, SapurV1A.0104s0230, SapurV1A.1781s0020, SapurV1A.0294s0150, SapurV1A.1089s0050, SapurV1A.1116s0150, SapurV1A.0875s0030, SapurV1A.0016s0660, SapurV1A.0309s0250, SapurV1A.0533s0200, SapurV1A.0182s0120, SapurV1A.1231s0040, SapurV1A.0003s0650, SapurV1A.0113s0270, SapurV1A.0119s0260, SapurV1A.0328s0030, SapurV1A.0925s0140, SapurV1A.0189s0060, SapurV1A.0134s0130, SapurV1A.0646s0150, SapurV1A.0025s0350, SapurV1A.3012s0030,
SapurV1A.1138s0030, SapurV1A.0011s0450, SapurV1A.0242s0050, SapurV1A.0053s0510, SapurV1A.0082s0140, SapurV1A.0016s0340, SapurV1A.0023s0990, SapurV1A.0206s0130, SapurV1A.0007s1150, SapurV1A.0070s0260, SapurV1A.0006s1180, SapurV1A.0005s0470, SapurV1A.0077s0240, SapurV1A.0031s0360, SapurV1A.0205s0330, SapurV1A.1829s0070, SapurV1A.0274s0220, SapurV1A.0699s0100, SapurV1A.1852s0030, SapurV1A.0035s0170, SapurV1A.0067s0210, SapurV1A.2078s0050, SapurV1A.2364s0010, SapurV1A.0271s0030, SapurV1A.0426s0010,
SapurV1A.0088s0290, SapurV1A.0056s0080, SapurV1A.0802s0080, SapurV1A.0450s0200, SapurV1A.0186s0480, SapurV1A.0695s0020, SapurV1A.0729s0130, SapurV1A.0310s0030, SapurV1A.0185s0240, SapurV1A.0530s0060, SapurV1A.0197s0150, SapurV1A.0220s0120, SapurV1A.1113s0030, SapurV1A.0122s0260, SapurV1A.0717s0010, SapurV1A.0110s0050, SapurV1A.0464s0160, SapurV1A.0079s0200, SapurV1A.1384s0010, SapurV1A.0107s0010, SapurV1A.0075s0260, SapurV1A.0372s0020, SapurV1A.0072s0560, SapurV1A.1653s0040, SapurV1A.3594s0010,
SapurV1A.0397s0230, SapurV1A.4441s0010, SapurV1A.0508s0130, SapurV1A.0190s0100, SapurV1A.0661s0130, SapurV1A.0164s0020, SapurV1A.0010s0440, SapurV1A.0270s0280, SapurV1A.3474s0010, SapurV1A.0001s0310, SapurV1A.1005s0040, SapurV1A.0672s0010, SapurV1A.0313s0130, SapurV1A.0573s0120, SapurV1A.0301s0130, SapurV1A.0055s0140, SapurV1A.0458s0030, SapurV1A.1610s0010, SapurV1A.0002s0190, SapurV1A.0184s0300, SapurV1A.0411s0330, SapurV1A.0010s1010, SapurV1A.0385s0050, SapurV1A.0369s0080, SapurV1A.0913s0100,
SapurV1A.0232s0050, SapurV1A.2558s0020, SapurV1A.1751s0030, SapurV1A.0060s0390, SapurV1A.0720s0090, SapurV1A.0006s1430, SapurV1A.3137s0020, SapurV1A.1354s0010, SapurV1A.0408s0130, SapurV1A.2199s0020, SapurV1A.0353s0260, SapurV1A.0325s0250, SapurV1A.0494s0120, SapurV1A.6276s0010, SapurV1A.0503s0010, SapurV1A.0006s0510, SapurV1A.0945s0050, SapurV1A.0077s0160, SapurV1A.0215s0290, SapurV1A.1508s0050, SapurV1A.0512s0010, SapurV1A.0010s0250, SapurV1A.1415s0040, SapurV1A.0203s0230, SapurV1A.0074s0030,
SapurV1A.0609s0140, SapurV1A.0436s0190, SapurV1A.0027s0120, SapurV1A.0568s0060, SapurV1A.0100s0280, SapurV1A.6289s0010, SapurV1A.0106s0180, SapurV1A.0858s0090, SapurV1A.0037s0680, SapurV1A.0150s0030, SapurV1A.0863s0140, SapurV1A.0768s0120, SapurV1A.0017s0210, SapurV1A.0125s0430, SapurV1A.0668s0030, SapurV1A.0575s0080, SapurV1A.0495s0100, SapurV1A.0027s0860, SapurV1A.0398s0080, SapurV1A.0212s0110, SapurV1A.0031s0450, SapurV1A.1495s0030, SapurV1A.0455s0080, SapurV1A.0808s0230, SapurV1A.0090s0770,
SapurV1A.0108s0300, SapurV1A.0326s0450, SapurV1A.0809s0070, SapurV1A.0069s0260, SapurV1A.0400s0110, SapurV1A.0088s0460, SapurV1A.1433s0030, SapurV1A.0754s0050, SapurV1A.1023s0050, SapurV1A.1111s0110, SapurV1A.0577s0230, SapurV1A.0076s0370, SapurV1A.0420s0250, SapurV1A.2549s0010, SapurV1A.0001s2270, SapurV1A.0251s0280, SapurV1A.3845s0010, SapurV1A.0153s0170, SapurV1A.1312s0010, SapurV1A.0009s0010, SapurV1A.0607s0220, SapurV1A.0180s0150, SapurV1A.0137s0070, SapurV1A.1911s0040, SapurV1A.3245s0010,
SapurV1A.0029s0110, SapurV1A.0017s0950, SapurV1A.2269s0010, SapurV1A.1230s0050, SapurV1A.0048s0460, SapurV1A.0125s0230, SapurV1A.0425s0210, SapurV1A.1655s0040, SapurV1A.0663s0090, SapurV1A.1376s0010, SapurV1A.1946s0020, SapurV1A.1092s0140, SapurV1A.0527s0290, SapurV1A.0249s0170, SapurV1A.0320s0140, SapurV1A.0239s0010, SapurV1A.0258s0140, SapurV1A.0831s0050, SapurV1A.5673s0010, SapurV1A.0134s0180, SapurV1A.0798s0120, SapurV1A.0029s0160, SapurV1A.0494s0160, SapurV1A.0533s0080, SapurV1A.0554s0300,
SapurV1A.0054s0320, SapurV1A.1714s0010, SapurV1A.2458s0020, SapurV1A.0524s0180, SapurV1A.0837s0070, SapurV1A.0537s0260, SapurV1A.0266s0180, SapurV1A.2810s0030, SapurV1A.3719s0030, SapurV1A.0953s0080, SapurV1A.2118s0050, SapurV1A.1578s0020, SapurV1A.0040s0030, SapurV1A.0076s0470, SapurV1A.2756s0020, SapurV1A.0051s0060, SapurV1A.1636s0030, SapurV1A.1660s0020, SapurV1A.0254s0200, SapurV1A.1543s0040, SapurV1A.0215s0140, SapurV1A.0539s0160, SapurV1A.0030s0240, SapurV1A.0258s0080, SapurV1A.0951s0050,
SapurV1A.0002s0230, SapurV1A.1598s0040, SapurV1A.2050s0020, SapurV1A.0113s0490, SapurV1A.0069s0440, SapurV1A.2094s0020, SapurV1A.0002s0410, SapurV1A.0056s0670, SapurV1A.0003s0260, SapurV1A.0048s0020, SapurV1A.0114s0040, SapurV1A.0760s0090, SapurV1A.1264s0070, SapurV1A.0086s0370, SapurV1A.1377s0020, SapurV1A.0522s0060, SapurV1A.3449s0030, SapurV1A.0066s0550, SapurV1A.0701s0120, SapurV1A.0001s1430, SapurV1A.0744s0190, SapurV1A.0025s0300, SapurV1A.0271s0040, SapurV1A.0058s0250, SapurV1A.0577s0030,
SapurV1A.0018s0390, SapurV1A.0811s0120, SapurV1A.0476s0040, SapurV1A.1228s0030, SapurV1A.1466s0010, SapurV1A.0291s0020, SapurV1A.0651s0080, SapurV1A.0141s0300, SapurV1A.0051s0240, SapurV1A.4358s0010, SapurV1A.1785s0020, SapurV1A.0261s0180, SapurV1A.1283s0010, SapurV1A.0712s0070, SapurV1A.0648s0130, SapurV1A.0410s0070, SapurV1A.0104s0170, SapurV1A.0548s0100, SapurV1A.0124s0020, SapurV1A.0348s0100, SapurV1A.0341s0110, SapurV1A.1730s0040, SapurV1A.0056s0120, SapurV1A.0418s0170, SapurV1A.1272s0030,
SapurV1A.1084s0010, SapurV1A.0043s0300, SapurV1A.0172s0110, SapurV1A.0071s0390, SapurV1A.0258s0320, SapurV1A.0608s0150, SapurV1A.0283s0210, SapurV1A.0282s0300, SapurV1A.0060s0370, SapurV1A.1138s0060, SapurV1A.0349s0010, SapurV1A.0444s0030, SapurV1A.2636s0020, SapurV1A.0006s0760, SapurV1A.1374s0020, SapurV1A.0737s0080, SapurV1A.0243s0150, SapurV1A.0626s0140, SapurV1A.0220s0320, SapurV1A.0845s0060, SapurV1A.0537s0240, SapurV1A.0196s0200, SapurV1A.0657s0020, SapurV1A.3638s0010, SapurV1A.0383s0070,
SapurV1A.0072s0390, SapurV1A.0542s0170, SapurV1A.1811s0010, SapurV1A.1086s0050, SapurV1A.0158s0010, SapurV1A.1082s0060, SapurV1A.0088s0630, SapurV1A.0311s0080, SapurV1A.0023s0040, SapurV1A.0043s0840, SapurV1A.0035s0150, SapurV1A.1254s0020, SapurV1A.0053s0740, SapurV1A.0183s0180, SapurV1A.0233s0060, SapurV1A.0100s0250, SapurV1A.1171s0030, SapurV1A.0292s0210, SapurV1A.0068s0240, SapurV1A.0130s0170, SapurV1A.0845s0020, SapurV1A.1327s0020, SapurV1A.0392s0020, SapurV1A.0793s0100, SapurV1A.4005s0010,
SapurV1A.0675s0140, SapurV1A.0058s0150, SapurV1A.0414s0130, SapurV1A.4907s0010, SapurV1A.0083s0040, SapurV1A.0120s0300, SapurV1A.0177s0080, SapurV1A.0953s0090, SapurV1A.0317s0170, SapurV1A.1519s0030, SapurV1A.0356s0070, SapurV1A.3425s0010, SapurV1A.0536s0110, SapurV1A.1087s0040, SapurV1A.1265s0020, SapurV1A.0520s0110, SapurV1A.1001s0050, SapurV1A.0017s0540, SapurV1A.1115s0040, SapurV1A.0510s0140, SapurV1A.0062s0280, SapurV1A.0633s0170, SapurV1A.1752s0040, SapurV1A.1705s0020, SapurV1A.1055s0090,
SapurV1A.0430s0010, SapurV1A.2223s0030, SapurV1A.3481s0020, SapurV1A.0861s0080, SapurV1A.0014s0210, SapurV1A.0716s0020, SapurV1A.0654s0070, SapurV1A.0485s0100, SapurV1A.0706s0110, SapurV1A.0006s0090, SapurV1A.0028s0170, SapurV1A.0125s0530, SapurV1A.0128s0390, SapurV1A.1123s0040, SapurV1A.0159s0430, SapurV1A.0050s0510, SapurV1A.0371s0250, SapurV1A.0377s0100, SapurV1A.0869s0140, SapurV1A.0520s0070, SapurV1A.1483s0010, SapurV1A.0715s0140, SapurV1A.0025s0550, SapurV1A.0236s0400, SapurV1A.0746s0080,
SapurV1A.1568s0060, SapurV1A.1384s0030, SapurV1A.0425s0160, SapurV1A.0012s0260, SapurV1A.0099s0360, SapurV1A.0351s0020, SapurV1A.0001s1110, SapurV1A.0087s0280, SapurV1A.2037s0010, SapurV1A.1064s0110, SapurV1A.0644s0040, SapurV1A.0331s0040, SapurV1A.1357s0070, SapurV1A.0291s0130, SapurV1A.0148s0060, SapurV1A.0690s0010, SapurV1A.0561s0280, SapurV1A.0643s0060, SapurV1A.0449s0100, SapurV1A.0003s0910, SapurV1A.0707s0120, SapurV1A.0205s0190, SapurV1A.0001s1080, SapurV1A.0325s0020, SapurV1A.2369s0030,
SapurV1A.0277s0240, SapurV1A.0156s0130, SapurV1A.1200s0030, SapurV1A.0212s0200, SapurV1A.0123s0270, SapurV1A.0559s0210, SapurV1A.0728s0160, SapurV1A.0047s0570, SapurV1A.0601s0050, SapurV1A.4123s0010, SapurV1A.1131s0030, SapurV1A.1013s0070, SapurV1A.1105s0020, SapurV1A.1087s0090, SapurV1A.0374s0260, SapurV1A.0432s0260, SapurV1A.0300s0010, SapurV1A.0632s0210, SapurV1A.2550s0010, SapurV1A.0013s1140, SapurV1A.0608s0090, SapurV1A.0417s0160, SapurV1A.2466s0010, SapurV1A.0001s2730, SapurV1A.0951s0060
